Organism: Larkinella insperata LMG22510, genome GCF_026248825.1 (Bacteroidota); 11 of 11 orthologous groups of one pathway present.

- PrsA, Phosphoribosylpyrophosphate synthetase (COG0462; EC 2.7.6.1): OQ371_RS21440 (WP_265990374.1, 313 aa)
- HisG, ATP phosphoribosyltransferase (COG0040; EC 2.4.2.17): OQ371_RS17995 (WP_265989585.1, 286 aa)
- HisI2, Phosphoribosyl-ATP pyrophosphohydrolase (COG0140; EC 3.6.1.31): OQ371_RS09440 (WP_265993519.1, 199 aa)
- HisI1, Phosphoribosyl-AMP cyclohydrolase (COG0139; EC 3.5.4.19): OQ371_RS09440 (WP_265993519.1, 199 aa)
- HisA, Phosphoribosylformimino-5-aminoimidazole carboxamide ribonucleotide (ProFAR) isomerase (COG0106; EC 5.3.1.16): OQ371_RS08550 (WP_265993360.1, 238 aa)
- HisF, Imidazole glycerol-phosphate, synthase subunit (COG0107; EC 4.3.2.10): OQ371_RS08555 (WP_265993361.1, 253 aa)
- HisH, Imidazole glycerol-phosphate synthase, glutamine amidotransferase subunit (COG0118; EC 4.3.2.10): OQ371_RS08545 (WP_265993359.1, 197 aa)
- HisB2, Imidazole glycerol-phosphate dehydratase (COG0131; EC 4.2.1.19): OQ371_RS19665 (WP_265990031.1, 374 aa)
- HisB1/GmhB, Histidinol phosphatase, HAD superfamily (COG0241; EC 3.1.3.15): OQ371_RS08500 (WP_265993352.1, 173 aa), OQ371_RS19665 (WP_265990031.1, 374 aa), OQ371_RS22015 (WP_265990485.1, 193 aa)
- HIS2, Histidinol phosphatase, PHP family (COG1387; EC 3.1.3.15): OQ371_RS18555 (WP_265989724.1, 565 aa)
- HisD, Histidinol dehydrogenase (COG0141; EC 1.1.1.23): OQ371_RS17990 (WP_265989584.1, 422 aa)

Pathway or system: Histidine biosynthesis.
